UDP-N-acetyl-alpha-D-glucosamine biosynthesis in Montanilutibacter psychrotolerans

Class: Nucleotide-sugar biosynthesis. Proteins placed by automatic annotation (unreviewed entries).

Sub-pathway: UDP-N-acetyl-alpha-D-glucosamine from N-acetyl-alpha-D-glucosamine 1-phosphate
Step 1 of 1: UDP-N-acetylglucosamine diphosphorylase (EC 2.7.7.23); glucosamine-1-phosphate N-acetyltransferase (EC 2.3.1.157). Genes: glmU (EER27_14960, A0A3M8SNF7)
  N-acetyl-alpha-D-glucosamine 1-phosphate + UTP + H(+) = UDP-N-acetyl-alpha-D-glucosamine + diphosphate [RHEA:13509]
  alpha-D-glucosamine 1-phosphate + acetyl-CoA = N-acetyl-alpha-D-glucosamine 1-phosphate + CoA + H(+) [RHEA:13725]
